Menaquinone biosynthesis in Sphingobium indicum UT26S

Class: Quinol/quinone metabolism. Proteins placed by automatic annotation (unreviewed entries).

Sub-pathway: menaquinol from 1,4-dihydroxy-2-naphthoate
Step 2 of 2: demethylmenaquinone methyltransferase (EC 2.1.1.163); 2-methoxy-6-polyprenyl-1,4-benzoquinol methylase (EC 2.1.1.201). Genes: coq5 (SJA_C1-08200, D4YZ72)
  a 2-demethylmenaquinol + S-adenosyl-L-methionine = a menaquinol + S-adenosyl-L-homocysteine + H(+) [RHEA:42640]
  a 2-methoxy-6-(all-trans-polyprenyl)benzene-1,4-diol + S-adenosyl-L-methionine = a 5-methoxy-2-methyl-3-(all-trans-polyprenyl)benzene-1,4-diol + S-adenosyl-L-homocysteine + H(+) [RHEA:28286]
